EMBL GEMs Bacillus vietnamensis NBRC 101237: Valine, leucine, and isoleucine metabolism
Organism: Bacillus vietnamensis NBRC 101237
19 reactions and 14 genes.
The model file names no subsystems; reactions are grouped by the subsystem or pathway that their identifiers have in BiGG, VMH, KEGG or MetaCyc, so a group may be only a fragment of its pathway.

1. 3-hydroxyisobutyryl-CoA hydrolase (3HBCOAHL), EC 3.1.2.4
   H2O + (S)-3-Hydroxyisobutyryl-CoA → CoA + H+ + 3-Hydroxy-2-methylpropanoate  (cytosol)

2. Acetolactate synthase (ACLS), EC 2.2.1.6
   H+ + 2 Pyruvate → (S)-2-Acetolactate + CO2  (cytosol)
   Genes: ilvN and WP_061810022.1

3. Ketol-acid reductoisomerase (2,3-dihydroxy-3-methylbutanoate) (KARA1), EC 1.1.1.86
   (R)-2,3-Dihydroxy-3-methylbutanoate + NADP+ ⇌ (S)-2-Acetolactate + H+ + NADPH  (cytosol)
   Genes: WP_082804706.1

4. Acyl CoA dehydrogenase  isobutyryl CoA (ACOADH2), EC 1.3.99.2
   O2 + 2 Isobutyryl-CoA → 2 H2O + 2 2-Methylprop-2-enoyl-CoA  (cytosol)
   Genes: BN987_RS04005 or BN987_RS17740 or WP_061809993.1

5. Dihydroxy-acid dehydratase (2,3-dihydroxy-3-methylbutanoate) (DHAD1), EC 4.2.1.9
   (R)-2,3-Dihydroxy-3-methylbutanoate → 3-Methyl-2-oxobutanoate + H2O  (cytosol)
   Genes: ilvD

6. 2-isopropylmalate synthase (IPPS), EC 2.3.3.13
   3-Methyl-2-oxobutanoate + Acetyl-CoA + H2O → 3-Carboxy-3-hydroxy-4-methylpentanoate + CoA + H+  (cytosol)
   Genes: WP_061810024.1

7. 2-isopropylmalate hydratase (IPPMIb), EC 4.2.1.33
   2-Isopropylmaleate + H2O ⇌ 3-Carboxy-3-hydroxy-4-methylpentanoate  (cytosol)
   Genes: leuD and WP_061810026.1

8. Valine dehydrogenase (VALDHr), EC 1.4.1.23, 1.4.1.9
   H2O + NAD+ + L-Valine ⇌ 3-Methyl-2-oxobutanoate + H+ + NADH + Ammonium  (cytosol)
   Genes: bcd

9. Valine transaminase (VALTA), EC 2.6.1.6
   2-Oxoglutarate + L-Valine ⇌ 3-Methyl-2-oxobutanoate + L-Glutamate  (cytosol)
   Genes: WP_061810021.1

10. Isoleucine transaminase (ILETA), EC 2.6.1.42
   2-Oxoglutarate + L-Isoleucine ⇌ (S)-3-Methyl-2-oxopentanoate + L-Glutamate  (cytosol)
   Genes: WP_061810021.1

11. Leucine transaminase (LEUTA), EC 2.6.1.67
   2-Oxoglutarate + L-Leucine ⇌ 4-Methyl-2-oxopentanoate + L-Glutamate  (cytosol)
   Genes: WP_061810021.1

12. L leucine dehydrogenase (LLEUDr), EC 1.4.1.9
   H2O + L-Leucine + NAD+ ⇌ 4-Methyl-2-oxopentanoate + H+ + NADH + Ammonium  (cytosol)
   Genes: bcd

13. 3-isopropylmalate dehydrogenase (IPMD), EC 1.1.1.85
   3-Carboxy-2-hydroxy-4-methylpentanoate + NAD+ → 3-Carboxy-4-methyl-2-oxopentanoate + H+ + NADH  (cytosol)
   Genes: WP_061810025.1

14. 2-Oxo-4-methyl-3-carboxypentanoate decarboxylation (OMCDC), EC 1.1.1.85
   3-Carboxy-4-methyl-2-oxopentanoate + H+ → 4-Methyl-2-oxopentanoate + CO2  (cytosol)
   Genes: none (spontaneous)

15. 3-isopropylmalate dehydratase (IPPMIa), EC 4.2.1.33
   3-Carboxy-2-hydroxy-4-methylpentanoate ⇌ 2-Isopropylmaleate + H2O  (cytosol)
   Genes: leuD and WP_061810026.1

16. L-threonine deaminase (THRD_L), EC 4.3.1.19
   L-Threonine → 2-Oxobutanoate + Ammonium  (cytosol)
   Genes: WP_061810038.1

17. 2-aceto-2-hydroxybutanoate synthase (ACHBS), EC 2.2.1.6
   2-Oxobutanoate + H+ + Pyruvate → (S)-2-Aceto-2-hydroxybutanoate + CO2  (cytosol)
   Genes: ilvN and WP_061810022.1

18. Ketol-acid reductoisomerase (2-Acetolactate) (KARA2), EC 1.1.1.86
   (S)-2-Aceto-2-hydroxybutanoate + H+ + NADPH ⇌ (R)-2,3-Dihydroxy-3-methylpentanoate + NADP+  (cytosol)
   Genes: WP_082804706.1

19. Dihydroxy-acid dehydratase (2,3-dihydroxy-3-methylpentanoate) (DHAD2), EC 4.2.1.9
   (R)-2,3-Dihydroxy-3-methylpentanoate → (S)-3-Methyl-2-oxopentanoate + H2O  (cytosol)
   Genes: ilvD